MapMan bin: Lipid metabolism > phytosterol metabolism > plant sterol pathway > sterol delta8-delta7 isomerase
Species: Chenopodium quinoa
Database: MapMan bin assignment (MapMan store resource 546)
Identifier: 5.5.1.4
Parent bin: Lipid metabolism > phytosterol metabolism > plant sterol pathway

Genes assigned to this bin (3):
- aur62011188-ra
- aur62013297-ra
- aur62038204-ra
